UMP biosynthesis via salvage pathway in Candidatus Mycoplasma haematobovis

Class: Pyrimidine metabolism. Proteins placed by automatic annotation (unreviewed entries).

Other members. Genes: A6V39_02350 (A0A1A9QCF7)
